Betaine biosynthesis via choline pathway in Mesorhizobium atlanticum

Class: Amine and polyamine biosynthesis. Proteins placed by automatic annotation (unreviewed entries).

Sub-pathway: betaine aldehyde from choline (cytochrome c reductase route)
Step 1 of 1: choline dehydrogenase (EC 1.1.99.1). Genes: betA (DPM35_28800, A0A330GKN3)
  choline + A = betaine aldehyde + AH2 [RHEA:17433]

Sub-pathway: betaine from betaine aldehyde
Step 1 of 1: betaine-aldehyde dehydrogenase (EC 1.2.1.8); choline dehydrogenase (EC 1.1.99.1). Genes: betA (DPM35_02900, A0A330H300)
  betaine aldehyde + NAD(+) + H2O = glycine betaine + NADH + 2 H(+) [RHEA:15305]
  choline + A = betaine aldehyde + AH2 [RHEA:17433]
Step 1 of 1: betaine-aldehyde dehydrogenase (EC 1.2.1.8). Genes: betB (DPM35_02905, A0A330GYH1)
  betaine aldehyde + NAD(+) + H2O = glycine betaine + NADH + 2 H(+) [RHEA:15305]
  betaine aldehyde + NADP(+) + H2O = glycine betaine + NADPH + 2 H(+) [RHEA:30067]

Not placed at a step:
Other members. Genes: betI (DPM35_27560, A0A330GL76), betI (DPM35_02885, A0A330H8Q6)
